AGORA2 Escherichia coli 536A: Histidine metabolism
Organism: Escherichia coli 536A
13 reactions and 10 genes.

- ATP + 5-Phospho-alpha-D-ribose 1-diphosphate → Diphosphate + 1-(5-Phosphoribosyl)-ATP in the cytosol. ATP phosphoribosyltransferase (EC 2.4.2.17), encoded by 562.374.1727_1.peg.
- Water + 1-(5-Phosphoribosyl)-ATP → proton + Diphosphate + 1-(5-Phosphoribosyl)-AMP in the cytosol. phosphoribosyl-ATP pyrophosphatase (EC 3.6.1.31), encoded by 562.374.1734_5_4.peg.
- Water + 1-(5-Phosphoribosyl)-AMP → 1-(5-Phosphoribosyl)-5-[(5-phosphoribosylamino)methylideneamino]imidazole-4-carboxamide in the cytosol. phosphoribosyl-AMP cyclohydrolase (EC 3.5.4.19), encoded by 562.374.1734_5_4.peg.
- 1-(5-Phosphoribosyl)-5-[(5-phosphoribosylamino)methylideneamino]imidazole-4-carboxamide ⇌ 5-[(5-phospho-1-deoxyribulos-1-ylamino)methylideneamino]-1-(5-phosphoribosyl)imidazole-4-carboxamide in the cytosol. 1-(5-phosphoribosyl)-5-[(5-phosphoribosylamino)methylideneamino)imidazole-4-carboxamide isomerase (EC 5.3.1.16), encoded by 562.374.1732_6.peg.
- L-glutamine + 5-[(5-phospho-1-deoxyribulos-1-ylamino)methylideneamino]-1-(5-phosphoribosyl)imidazole-4-carboxamide → 5-Amino-1-(5-Phospho-D-ribosyl)imidazole-4-carboxamide + D-erythro-1-(Imidazol-4-yl)glycerol 3-phosphate + L-glutamate + proton in the cytosol. Imidazole-glycerol-3-phosphate synthase (EC 2.4.2.-), encoded by 562.374.1731_7.peg.
- D-erythro-1-(Imidazol-4-yl)glycerol 3-phosphate → Water + 3-(Imidazol-4-yl)-2-oxopropyl phosphate in the cytosol. imidazoleglycerol-phosphate dehydratase (EC 4.2.1.19), encoded by 562.374.1730_11_8.peg.
- 2-Oxoglutarate + L-Histidinol phosphate ⇌ L-glutamate + 3-(Imidazol-4-yl)-2-oxopropyl phosphate in the cytosol. Histidinol-phosphate aminotransferase (EC 2.6.1.9), encoded by 562.374.1729_9.peg.
- Water + L-Histidinol phosphate → L-Histidinol + hydrogenphosphate in the cytosol. histidinol-phosphatase (EC 3.1.3.15), encoded by 562.374.1730_11_8.peg.
- Water + L-Histidinol + 2 Nicotinamide adenine dinucleotide → 3 proton + L-histidine + 2 Nicotinamide adenine dinucleotide - reduced in the cytosol. histidinol dehydrogenase (EC 1.1.1.23), encoded by 562.374.1728_15.peg.
- L-histidine → Ammonium + Urocanate in the cytosol. Histidase (EC 4.3.1.3), encoded by Escherichia_coli_536A__.RAST.CDS.4829.
- L-Histidinol + Nicotinamide adenine dinucleotide ⇌ proton + L-Histidinal + Nicotinamide adenine dinucleotide - reduced in the cytosol. L-histidinol:NAD+ oxidoreductase, encoded by Escherichia_coli_536A__.RAST.CDS.1275.
- Water + L-Histidinal + Nicotinamide adenine dinucleotide → 2 proton + L-histidine + Nicotinamide adenine dinucleotide - reduced in the cytosol. L-histidinal:NAD+ oxidoreductase, encoded by Escherichia_coli_536A__.RAST.CDS.1275.
- Water + Indole-3-acetamide → indole-3-acetate + Ammonium in the cytosol. iad[c] amidohydrolase (EC 3.5.1.4), encoded by Escherichia_coli_536A__.RAST.CDS.3669.